L-serine biosynthesis in Pedobacter aquae

Class: Amino-acid biosynthesis. Proteins placed by automatic annotation (unreviewed entries).

Sub-pathway: L-serine from 3-phospho-D-glycerate
Step 2 of 3: phosphoserine transaminase (EC 2.6.1.52). Genes: serC (FYC62_07530, A0A5C0VFK9)
  O-phospho-L-serine + 2-oxoglutarate = 3-phosphooxypyruvate + L-glutamate [RHEA:14329]
  4-(phosphooxy)-L-threonine + 2-oxoglutarate = (R)-3-hydroxy-2-oxo-4-phosphooxybutanoate + L-glutamate [RHEA:16573]
